(R)-cysteate degradation in Candidatus Gallimonas intestinavium
Subsystem of SRR22360817_bin.21 (ParkinsonLab/Chicken_microbiome), a genome-scale metabolic model of Candidatus Gallimonas intestinavium. It holds 7 reactions and 2 genes.

1. L-Aspartate:2-oxoglutarate aminotransferase (rxn00260_c0), EC 2.6.1.1
   2-Oxoglutarate + L-Aspartate <-> Oxaloacetate + L-Glutamate  (cytosol)
   Genes: k141_176277_2601_1444 or k141_214616_350_1525

2. L-Phenylalanine:2-oxoglutarate aminotransferase (rxn00493_c0), EC 2.6.1.1, 2.6.1.57, 2.6.1.27
   2-Oxoglutarate + L-Phenylalanine <-> L-Glutamate + Phenylpyruvate  (cytosol)
   Genes: k141_176277_2601_1444 or k141_214616_350_1525

3. L-Tyrosine:2-oxoglutarate aminotransferase (rxn00527_c0), EC 2.6.1.1
   2-Oxoglutarate + L-Tyrosine <-> L-Glutamate + p-hydroxyphenylpyruvate  (cytosol)
   Genes: k141_176277_2601_1444 or k141_214616_350_1525

4. L-Cysteine:2-oxoglutarate aminotransferase (rxn00647_c0), EC 2.6.1.1
   2-Oxoglutarate + L-Cysteine <-> L-Glutamate + Mercaptopyruvate  (cytosol)
   Genes: k141_176277_2601_1444 or k141_214616_350_1525

5. L-Cysteate:2-oxoglutarate aminotransferase (rxn01757_c0), EC 2.6.1.1
   2-Oxoglutarate + L-Cysteate <-> L-Glutamate + 3-Sulfopyruvate  (cytosol)
   Genes: k141_176277_2601_1444 or k141_214616_350_1525

6. 3-Sulfino-L-alanine:2-oxoglutarate aminotransferase (rxn01906_c0), EC 2.6.1.1
   2-Oxoglutarate + 3-Sulfinoalanine <-> L-Glutamate + 3-Sulfinopyruvate  (cytosol)
   Genes: k141_176277_2601_1444 or k141_214616_350_1525

7. L-erythro-4-Hydroxyglutamate:2-oxoglutarate aminotransferase (rxn15507_c0), EC 2.6.1.1
   2-Oxoglutarate + (2S,4R)-2-amino-4-hydroxypentanedioate <-> L-Glutamate + (2R)-2-hydroxy-4-oxopentanedioate  (cytosol)
   Genes: k141_176277_2601_1444 or k141_214616_350_1525

Genes: k141_176277_2601_1444, k141_214616_350_1525